Cellular respiration > tricarboxylic acid cycle > mitochondrial NAD-dependent malic enzyme
Glycine max, MapMan bin assignment (PLAZA 5.0)

Identifier: 2.3.9
Parent bin: Cellular respiration > tricarboxylic acid cycle

Genes assigned to this bin (5):
- LOC100799344 (NAD-dependent malic enzyme 1, mitochondrial)
- LOC100795823 (NAD-dependent malic enzyme 59 kDa isoform, mitochondrial)
- LOC100775394 (NAD-dependent malic enzyme 59 kDa isoform, mitochondrial)
- LOC100811081 (NAD-dependent malic enzyme 2, mitochondrial)
- LOC100806545 (NAD-dependent malic enzyme 59 kDa isoform, mitochondrial)
